EMBL GEMs Alicyclobacillus macrosporangiidus CPP55: Glycine and Serine Metabolism
Organism: Alicyclobacillus macrosporangiidus CPP55
10 reactions and 13 genes.
The model file names no subsystems; reactions are grouped by the subsystem or pathway that their identifiers have in BiGG, VMH, KEGG or MetaCyc, so a group may be only a fragment of its pathway.

- L-Alanine + Glyoxylate <=> Glycine + Pyruvate in the cytosol. Alanine glyoxylate aminotransferase  irreversible (EC 2.6.1.44), encoded by WP_029421291.1.
- L-Serine + 5,6,7,8-Tetrahydrofolate <=> Glycine + H2O + 5,10-Methylenetetrahydrofolate in the cytosol. Glycine hydroxymethyltransferase, reversible (EC 2.1.2.1), encoded by WP_029422274.1.
- NADP+ + D-Serine <=> 2-Aminomalonate semialdehyde + H+ + NADPH in the cytosol. D-serine dehydrogenase, encoded by WP_029420005.1.
- NADP+ + L-Serine <=> 2-Aminomalonate semialdehyde + H+ + NADPH in the cytosol. L-serine dehydrogenase (EC 1.1.1.276), encoded by WP_029420005.1.
- ATP + (R)-Glycerate => D-Glycerate 2-phosphate + ADP + H+ in the cytosol. Glycerate kinase (EC 2.7.1.31), encoded by WP_029421823.1.
- 3-Phospho-D-glycerate + NAD+ => 3-Phosphohydroxypyruvate + H+ + NADH in the cytosol. Phosphoglycerate dehydrogenase (EC 1.1.1.95), encoded by WP_029421355.1 or WP_029422508.1 or WP_029422975.1.
- 3-Phosphohydroxypyruvate + L-Glutamate => 2-Oxoglutarate + O-Phospho-L-serine in the cytosol. Phosphoserine transaminase (EC 2.6.1.52), encoded by WP_029422976.1.
- H2O + O2 + Sarcosine => Formaldehyde + Glycine + Hydrogen peroxide in the cytosol. Sarcosine oxidase (EC 1.5.3.1), encoded by WP_029423064.1 or WP_081841362.1.
- L-Serine => Ammonium + Pyruvate in the cytosol. L-serine deaminase (EC 4.3.1.19), encoded by WP_029420058.1 or WP_029421214.1.
- NAD+ + L-Threonine => L-2-Amino-3-oxobutanoate + H+ + NADH in the cytosol. L-threonine dehydrogenase (EC 1.1.1.103), encoded by WP_029421571.1.